MapMan bin: Phytohormone action > auxin > conjugation and degradation > indole-3-acetic acid-amido synthetase
Species: Pisum sativum
Database: MapMan bin assignment (PLAZA 5.0)
Identifier: 11.2.3.1
Parent bin: Phytohormone action > auxin > conjugation and degradation

Genes assigned to this bin (6):
- Psat2g101440
- Psat2g169400
- Psat5g248240
- Psat5g248320
- Psat5g248640
- Psat7g155960
